A KEGG organism pathway
Organism: Halarcobacter bivalviorum (Prokaryotes > Bacteria > Campylobacterota > Halarcobacter)
Projected from a reference pathway through KEGG orthologs, so not all of it need apply to this organism.

Reaction sequence 1
1) Acetyl-[acyl-carrier protein] + Malonyl-[acyl-carrier protein] => Acetoacetyl-[acp]. Acetyl-[acyl-carrier protein] + Malonyl-[acyl-carrier protein] <=> Acetoacetyl-[acp] + CO2 + Acyl-carrier protein (R04355, EC 2.3.1.179, 2.3.1.41). Catalysed by 3-oxoacyl-[acyl-carrier-protein] synthase I: ABIV_0223; 3-oxoacyl-[acyl-carrier-protein] synthase II: fabF (ABIV_2210).
2) Acetoacetyl-[acp] <=> (3R)-3-Hydroxybutanoyl-[acyl-carrier protein]. (3R)-3-Hydroxybutanoyl-[acyl-carrier protein] + NADP+ <=> Acetoacetyl-[acp] + NADPH + H+ (R04533, EC 1.1.1.100). Catalysed by 3-oxoacyl-[acyl-carrier protein] reductase: ABIV_0217, ABIV_1872, fabG (ABIV_2208).
3) (3R)-3-Hydroxybutanoyl-[acyl-carrier protein] <=> But-2-enoyl-[acyl-carrier protein]. (3R)-3-Hydroxybutanoyl-[acyl-carrier protein] <=> But-2-enoyl-[acyl-carrier protein] + H2O (R04428, EC 4.2.1.59). Catalysed by 3-hydroxyacyl-[acyl-carrier-protein] dehydratase: fabZ (ABIV_2537).
4) But-2-enoyl-[acyl-carrier protein] <=> Butyryl-[acp]. Butyryl-[acp] + NAD+ <=> But-2-enoyl-[acyl-carrier protein] + NADH + H+ (R04429, EC 1.3.1.9). Catalysed by enoyl-[acyl-carrier protein] reductase I: fabI (ABIV_2270). Alternatively: Butyryl-[acp] + NADP+ <=> But-2-enoyl-[acyl-carrier protein] + NADPH + H+ (R04430, EC 1.3.1.10). Catalysed by enoyl-[acyl-carrier protein] reductase I: fabI.
5) Butyryl-[acp] + Malonyl-[acyl-carrier protein] => 3-Oxohexanoyl-[acp]. Butyryl-[acp] + Malonyl-[acyl-carrier protein] <=> 3-Oxohexanoyl-[acp] + CO2 + Acyl-carrier protein (R04952, EC 2.3.1.179, 2.3.1.41). Catalysed by 3-oxoacyl-[acyl-carrier-protein] synthase I: ABIV_0223; 3-oxoacyl-[acyl-carrier-protein] synthase II: fabF.
6) 3-Oxohexanoyl-[acp] <=> (3R)-3-Hydroxyhexanoyl-[acyl-carrier protein]. (3R)-3-Hydroxyhexanoyl-[acyl-carrier protein] + NADP+ <=> 3-Oxohexanoyl-[acp] + NADPH + H+ (R04953, EC 1.1.1.100). Catalysed by 3-oxoacyl-[acyl-carrier protein] reductase: ABIV_0217, ABIV_1872, fabG.
7) (3R)-3-Hydroxyhexanoyl-[acyl-carrier protein] <=> trans-Hex-2-enoyl-[acp]. (3R)-3-Hydroxyhexanoyl-[acyl-carrier protein] <=> trans-Hex-2-enoyl-[acp] + H2O (R04954, EC 4.2.1.59). Catalysed by 3-hydroxyacyl-[acyl-carrier-protein] dehydratase: fabZ.
8) trans-Hex-2-enoyl-[acp] <=> Hexanoyl-[acp]. Hexanoyl-[acp] + NAD+ <=> trans-Hex-2-enoyl-[acp] + NADH + H+ (R04955, EC 1.3.1.9). Catalysed by enoyl-[acyl-carrier protein] reductase I: fabI. Alternatively: Hexanoyl-[acp] + NADP+ <=> trans-Hex-2-enoyl-[acp] + NADPH + H+ (R04956, EC 1.3.1.10). Catalysed by enoyl-[acyl-carrier protein] reductase I: fabI.
9) Hexanoyl-[acp] + Malonyl-[acyl-carrier protein] => 3-Oxooctanoyl-[acp]. Hexanoyl-[acp] + Malonyl-[acyl-carrier protein] <=> 3-Oxooctanoyl-[acp] + CO2 + Acyl-carrier protein (R04957, EC 2.3.1.179, 2.3.1.41). Catalysed by 3-oxoacyl-[acyl-carrier-protein] synthase I: ABIV_0223; 3-oxoacyl-[acyl-carrier-protein] synthase II: fabF.
10) 3-Oxooctanoyl-[acp] <=> (3R)-3-Hydroxyoctanoyl-[acyl-carrier protein]. (3R)-3-Hydroxyoctanoyl-[acyl-carrier protein] + NADP+ <=> 3-Oxooctanoyl-[acp] + NADPH + H+ (R04536, EC 1.1.1.100). Catalysed by 3-oxoacyl-[acyl-carrier protein] reductase: ABIV_0217, ABIV_1872, fabG.
11) (3R)-3-Hydroxyoctanoyl-[acyl-carrier protein] <=> trans-Oct-2-enoyl-[acp]. (3R)-3-Hydroxyoctanoyl-[acyl-carrier protein] <=> trans-Oct-2-enoyl-[acp] + H2O (R04537, EC 4.2.1.59). Catalysed by 3-hydroxyacyl-[acyl-carrier-protein] dehydratase: fabZ.
12) trans-Oct-2-enoyl-[acp] <=> Octanoyl-[acp]. Octanoyl-[acp] + NAD+ <=> trans-Oct-2-enoyl-[acp] + NADH + H+ (R04958, EC 1.3.1.9). Catalysed by enoyl-[acyl-carrier protein] reductase I: fabI. Alternatively: Octanoyl-[acp] + NADP+ <=> trans-Oct-2-enoyl-[acp] + NADPH + H+ (R04959, EC 1.3.1.10). Catalysed by enoyl-[acyl-carrier protein] reductase I: fabI.
13) Octanoyl-[acp] + Malonyl-[acyl-carrier protein] => 3-Oxodecanoyl-[acp]. Octanoyl-[acp] + Malonyl-[acyl-carrier protein] <=> 3-Oxodecanoyl-[acp] + CO2 + Acyl-carrier protein (R04960, EC 2.3.1.179, 2.3.1.41). Catalysed by 3-oxoacyl-[acyl-carrier-protein] synthase I: ABIV_0223; 3-oxoacyl-[acyl-carrier-protein] synthase II: fabF.
14) 3-Oxodecanoyl-[acp] <=> (3R)-3-Hydroxydecanoyl-[acyl-carrier protein]. (3R)-3-Hydroxydecanoyl-[acyl-carrier protein] + NADP+ <=> 3-Oxodecanoyl-[acp] + NADPH (R04534, EC 1.1.1.100). Catalysed by 3-oxoacyl-[acyl-carrier protein] reductase: ABIV_0217, ABIV_1872, fabG.
15) (3R)-3-Hydroxydecanoyl-[acyl-carrier protein] <=> trans-Dec-2-enoyl-[acp]. (3R)-3-Hydroxydecanoyl-[acyl-carrier protein] <=> trans-Dec-2-enoyl-[acp] + H2O (R04535, EC 4.2.1.59). Catalysed by 3-hydroxyacyl-[acyl-carrier-protein] dehydratase: fabZ.
16) trans-Dec-2-enoyl-[acp] <=> Decanoyl-[acp]. Decanoyl-[acp] + NAD+ <=> trans-Dec-2-enoyl-[acp] + NADH + H+ (R04961, EC 1.3.1.9). Catalysed by enoyl-[acyl-carrier protein] reductase I: fabI. Alternatively: Decanoyl-[acp] + NADP+ <=> trans-Dec-2-enoyl-[acp] + NADPH + H+ (R04962, EC 1.3.1.10). Catalysed by enoyl-[acyl-carrier protein] reductase I: fabI.
17) Decanoyl-[acp] + Malonyl-[acyl-carrier protein] => 3-Oxododecanoyl-[acp]. Decanoyl-[acp] + Malonyl-[acyl-carrier protein] <=> 3-Oxododecanoyl-[acp] + CO2 + Acyl-carrier protein (R04963, EC 2.3.1.179, 2.3.1.41). Catalysed by 3-oxoacyl-[acyl-carrier-protein] synthase I: ABIV_0223; 3-oxoacyl-[acyl-carrier-protein] synthase II: fabF.
18) 3-Oxododecanoyl-[acp] <=> (3R)-3-Hydroxydodecanoyl-[acyl-carrier protein]. (3R)-3-Hydroxydodecanoyl-[acyl-carrier protein] + NADP+ <=> 3-Oxododecanoyl-[acp] + NADPH + H+ (R04964, EC 1.1.1.100). Catalysed by 3-oxoacyl-[acyl-carrier protein] reductase: ABIV_0217, ABIV_1872, fabG.
19) (3R)-3-Hydroxydodecanoyl-[acyl-carrier protein] <=> trans-Dodec-2-enoyl-[acp]. (3R)-3-Hydroxydodecanoyl-[acyl-carrier protein] <=> trans-Dodec-2-enoyl-[acp] + H2O (R04965, EC 4.2.1.59). Catalysed by 3-hydroxyacyl-[acyl-carrier-protein] dehydratase: fabZ.
20) trans-Dodec-2-enoyl-[acp] <=> Dodecanoyl-[acyl-carrier protein]. Dodecanoyl-[acyl-carrier protein] + NAD+ <=> trans-Dodec-2-enoyl-[acp] + NADH + H+ (R04724, EC 1.3.1.9). Catalysed by enoyl-[acyl-carrier protein] reductase I: fabI. Alternatively: Dodecanoyl-[acyl-carrier protein] + NADP+ <=> trans-Dodec-2-enoyl-[acp] + NADPH + H+ (R04725, EC 1.3.1.10). Catalysed by enoyl-[acyl-carrier protein] reductase I: fabI.
21) Dodecanoyl-[acyl-carrier protein] + Malonyl-[acyl-carrier protein] => 3-Oxotetradecanoyl-[acp]. Dodecanoyl-[acyl-carrier protein] + Malonyl-[acyl-carrier protein] <=> 3-Oxotetradecanoyl-[acp] + CO2 + Acyl-carrier protein (R04726, EC 2.3.1.179, 2.3.1.41). Catalysed by 3-oxoacyl-[acyl-carrier-protein] synthase I: ABIV_0223; 3-oxoacyl-[acyl-carrier-protein] synthase II: fabF.
22) 3-Oxotetradecanoyl-[acp] <=> (3R)-3-Hydroxytetradecanoyl-[acyl-carrier protein]. (3R)-3-Hydroxytetradecanoyl-[acyl-carrier protein] + NADP+ <=> 3-Oxotetradecanoyl-[acp] + NADPH + H+ (R04566, EC 1.1.1.100). Catalysed by 3-oxoacyl-[acyl-carrier protein] reductase: ABIV_0217, ABIV_1872, fabG.
23) (3R)-3-Hydroxytetradecanoyl-[acyl-carrier protein] <=> trans-Tetradec-2-enoyl-[acp]. (3R)-3-Hydroxytetradecanoyl-[acyl-carrier protein] <=> trans-Tetradec-2-enoyl-[acp] + H2O (R04568, EC 4.2.1.59). Catalysed by 3-hydroxyacyl-[acyl-carrier-protein] dehydratase: fabZ.
24) trans-Tetradec-2-enoyl-[acp] <=> Tetradecanoyl-[acp]. Tetradecanoyl-[acp] + NAD+ <=> trans-Tetradec-2-enoyl-[acp] + NADH + H+ (R04966, EC 1.3.1.9). Catalysed by enoyl-[acyl-carrier protein] reductase I: fabI. Alternatively: Tetradecanoyl-[acp] + NADP+ <=> trans-Tetradec-2-enoyl-[acp] + NADPH + H+ (R04967, EC 1.3.1.10). Catalysed by enoyl-[acyl-carrier protein] reductase I: fabI.
25) Tetradecanoyl-[acp] + Malonyl-[acyl-carrier protein] => 3-Oxohexadecanoyl-[acp]. Tetradecanoyl-[acp] + Malonyl-[acyl-carrier protein] <=> 3-Oxohexadecanoyl-[acp] + CO2 + Acyl-carrier protein (R04968, EC 2.3.1.179, 2.3.1.41). Catalysed by 3-oxoacyl-[acyl-carrier-protein] synthase I: ABIV_0223; 3-oxoacyl-[acyl-carrier-protein] synthase II: fabF.
26) 3-Oxohexadecanoyl-[acp] <=> (3R)-3-Hydroxypalmitoyl-[acyl-carrier protein]. (3R)-3-Hydroxypalmitoyl-[acyl-carrier protein] + NADP+ <=> 3-Oxohexadecanoyl-[acp] + NADPH + H+ (R04543, EC 1.1.1.100). Catalysed by 3-oxoacyl-[acyl-carrier protein] reductase: ABIV_0217, ABIV_1872, fabG.
27) (3R)-3-Hydroxypalmitoyl-[acyl-carrier protein] <=> trans-Hexadec-2-enoyl-[acp]. (3R)-3-Hydroxypalmitoyl-[acyl-carrier protein] <=> trans-Hexadec-2-enoyl-[acp] + H2O (R04544, EC 4.2.1.59). Catalysed by 3-hydroxyacyl-[acyl-carrier-protein] dehydratase: fabZ.
28) trans-Hexadec-2-enoyl-[acp] <=> Hexadecanoyl-[acp]. Hexadecanoyl-[acp] + NAD+ <=> trans-Hexadec-2-enoyl-[acp] + NADH + H+ (R04969, EC 1.3.1.9). Catalysed by enoyl-[acyl-carrier protein] reductase I: fabI. Alternatively: Hexadecanoyl-[acp] + NADP+ <=> trans-Hexadec-2-enoyl-[acp] + NADPH + H+ (R04970, EC 1.3.1.10). Catalysed by enoyl-[acyl-carrier protein] reductase I: fabI.

Reaction sequence 2 (genes listed for only part of it)
1) Acetyl-CoA <=> Malonyl-CoA. ATP + Acetyl-CoA + HCO3- <=> ADP + Orthophosphate + Malonyl-CoA (R00742, EC 6.4.1.2). Catalysed by acetyl-CoA carboxylase, biotin carboxylase subunit: accC (ABIV_0065); acetyl-CoA carboxylase carboxyl transferase subunit alpha: accA (ABIV_2211); acetyl-CoA carboxylase carboxyl transferase subunit beta: accD (ABIV_0539); acetyl-CoA carboxylase biotin carboxyl carrier protein: accB (ABIV_0066).
2) Malonyl-CoA => Malonyl-[acyl-carrier protein]. Malonyl-CoA + Acyl-carrier protein <=> CoA + Malonyl-[acyl-carrier protein] (R01626, EC 2.3.1.39). Catalysed by [acyl-carrier-protein] S-malonyltransferase: fabD (ABIV_1951).
3) From the substrate of step 1: Acetyl-CoA => Acetyl-[acyl-carrier protein]. Reaction R01624. No gene is listed for this step.
4) Acetyl-[acyl-carrier protein] + Malonyl-[acyl-carrier protein] => Acetoacetyl-[acp]. Reaction R04355 (ABIV_0223, fabF), as in step 1 of reaction sequence 1.
Alternative to steps 3-4: Acetyl-CoA + Malonyl-[acyl-carrier protein] => Acetoacetyl-[acp]. Acetyl-CoA + Malonyl-[acyl-carrier protein] <=> Acetoacetyl-[acp] + CoA + CO2 (R10707, EC 2.3.1.180). Catalysed by 3-oxoacyl-[acyl-carrier-protein] synthase III: ABIV_0204, fabH (ABIV_0273).

Further reactions
Acyl-[acyl-carrier protein] + Malonyl-[acyl-carrier protein] => 3-Oxoacyl-[acyl-carrier protein]. Acyl-[acyl-carrier protein] + Malonyl-[acyl-carrier protein] <=> 3-Oxoacyl-[acyl-carrier protein] + CO2 + Acyl-carrier protein (R02768, EC 2.3.1.179, 2.3.1.41). Catalysed by 3-oxoacyl-[acyl-carrier-protein] synthase I: ABIV_0223; 3-oxoacyl-[acyl-carrier-protein] synthase II: fabF.
3-Oxoacyl-[acyl-carrier protein] <=> (3R)-3-Hydroxyacyl-[acyl-carrier protein]. (3R)-3-Hydroxyacyl-[acyl-carrier protein] + NADP+ <=> 3-Oxoacyl-[acyl-carrier protein] + NADPH + H+ (R02767, EC 1.1.1.100). Catalysed by 3-oxoacyl-[acyl-carrier protein] reductase: ABIV_0217, ABIV_1872, fabG.
(3R)-3-Hydroxyacyl-[acyl-carrier protein] <=> trans-2,3-Dehydroacyl-[acyl-carrier protein]. (3R)-3-Hydroxyacyl-[acyl-carrier protein] <=> trans-2,3-Dehydroacyl-[acyl-carrier protein] + H2O (R10208, EC 4.2.1.59). Catalysed by 3-hydroxyacyl-[acyl-carrier-protein] dehydratase: fabZ.
trans-2,3-Dehydroacyl-[acyl-carrier protein] <=> Acyl-[acyl-carrier protein]. Acyl-[acyl-carrier protein] + NAD+ <=> trans-2,3-Dehydroacyl-[acyl-carrier protein] + NADH + H+ (R01403, EC 1.3.1.9). Catalysed by enoyl-[acyl-carrier protein] reductase I: fabI.
trans-2,3-Dehydroacyl-[acyl-carrier protein] <=> Acyl-[acyl-carrier protein]. Acyl-[acyl-carrier protein] + NADP+ <=> trans-2,3-Dehydroacyl-[acyl-carrier protein] + NADPH + H+ (R01404, EC 1.3.1.10). Catalysed by enoyl-[acyl-carrier protein] reductase I: fabI.
Hexadecanoyl-[acp] + Malonyl-[acyl-carrier protein] => 3-Oxostearoyl-[acp]. Hexadecanoyl-[acp] + Malonyl-[acyl-carrier protein] <=> 3-Oxostearoyl-[acp] + Acyl-carrier protein + CO2 (R07762, EC 2.3.1.179, 2.3.1.41). Catalysed by 3-oxoacyl-[acyl-carrier-protein] synthase I: ABIV_0223; 3-oxoacyl-[acyl-carrier-protein] synthase II: fabF.
3-Oxostearoyl-[acp] <=> (3R)-3-Hydroxyoctadecanoyl-[acyl-carrier protein]. 3-Oxostearoyl-[acp] + NADPH + H+ <=> (3R)-3-Hydroxyoctadecanoyl-[acyl-carrier protein] + NADP+ (R07763, EC 1.1.1.100). Catalysed by 3-oxoacyl-[acyl-carrier protein] reductase: ABIV_0217, ABIV_1872, fabG.
(3R)-3-Hydroxyoctadecanoyl-[acyl-carrier protein] <=> (2E)-Octadecenoyl-[acp]. (3R)-3-Hydroxyoctadecanoyl-[acyl-carrier protein] <=> (2E)-Octadecenoyl-[acp] + H2O (R07764, EC 2.3.1.-, 4.2.1.-). Catalysed by 3-hydroxyacyl-[acyl-carrier-protein] dehydratase: fabZ.
(2E)-Octadecenoyl-[acp] <=> Octadecanoyl-[acyl-carrier protein]. (2E)-Octadecenoyl-[acp] + NADH + H+ <=> Octadecanoyl-[acyl-carrier protein] + NAD+ (R07765, EC 1.3.1.9). Catalysed by enoyl-[acyl-carrier protein] reductase I: fabI.

Compounds on the reference map, across all species
Acetyl-CoA; Malonyl-CoA; Palmitoyl-CoA; Acyl-[acyl-carrier protein]; Acyl-carrier protein; Hexadecanoic acid; Malonate; Long-chain fatty acid; 3-Oxoacyl-[acyl-carrier protein]; trans-2,3-Dehydroacyl-[acyl-carrier protein]; (9Z)-Octadecenoic acid; Oleoyl-[acyl-carrier protein]; Malonyl-[acyl-carrier protein]; (3R)-3-Hydroxyacyl-[acyl-carrier protein]; Octadecanoic acid; Decanoic acid; Dodecanoic acid; Long-chain acyl-CoA; Acetyl-[acyl-carrier protein]; Octadecanoyl-[acyl-carrier protein]; cis-Dec-3-enoyl-[acp]; But-2-enoyl-[acyl-carrier protein]; (3R)-3-Hydroxybutanoyl-[acyl-carrier protein]; (3R)-3-Hydroxydecanoyl-[acyl-carrier protein]; (3R)-3-Hydroxyoctanoyl-[acyl-carrier protein]; (3R)-3-Hydroxypalmitoyl-[acyl-carrier protein]; (3R)-3-Hydroxytetradecanoyl-[acyl-carrier protein]; Dodecanoyl-[acyl-carrier protein]; Acetoacetyl-[acp]; Butyryl-[acp]; 3-Oxohexanoyl-[acp]; (3R)-3-Hydroxyhexanoyl-[acyl-carrier protein]; trans-Hex-2-enoyl-[acp]; Hexanoyl-[acp]; 3-Oxooctanoyl-[acp]; trans-Oct-2-enoyl-[acp]; Octanoyl-[acp]; 3-Oxodecanoyl-[acp]; trans-Dec-2-enoyl-[acp]; Decanoyl-[acp]; 3-Oxododecanoyl-[acp]; (3R)-3-Hydroxydodecanoyl-[acyl-carrier protein]; trans-Dodec-2-enoyl-[acp]; 3-Oxotetradecanoyl-[acp]; trans-Tetradec-2-enoyl-[acp]; Tetradecanoyl-[acp]; 3-Oxohexadecanoyl-[acp]; trans-Hexadec-2-enoyl-[acp]; Hexadecanoyl-[acp]; Octanoic acid; Tetradecanoic acid; (9Z)-Hexadecenoic acid; 3-Oxostearoyl-[acp]; (3R)-3-Hydroxyoctadecanoyl-[acyl-carrier protein]; (2E)-Octadecenoyl-[acp]; Hexadecenoyl-[acyl-carrier protein]; Long-chain acyl-[acyl-carrier protein]; n-7 Unsaturated acyl-[acyl-carrier protein]

Name of this pathway: Fatty acid biosynthesis - Halarcobacter bivalviorum
KEGG pathway hbv00061
Class: Metabolism > Lipid metabolism

Modules complete in this genome
Fatty acid biosynthesis, initiation (M00082)
Fatty acid biosynthesis, elongation (M00083)

Related pathways
Citrate cycle (TCA cycle); beta-Alanine metabolism; Glycerolipid metabolism; Glycerophospholipid metabolism; Pyruvate metabolism; Lipoic acid metabolism
